Organism: Anaerococcus hydrogenalis ACS-025-V-Sch4. Proteins placed by automatic annotation (unreviewed entries).

Sub-pathway: IMP from 5-formamido-1-(5-phospho-D-ribosyl)imidazole-4-carboxamide
Step 1 of 1: IMP cyclohydrolase (EC 3.5.4.10); phosphoribosylaminoimidazolecarboxamide formyltransferase (EC 2.1.2.3). Genes: purH (HMPREF9246_1203, F0H0I7)
  IMP + H2O = 5-formamido-1-(5-phospho-D-ribosyl)imidazole-4-carboxamide [RHEA:18445]
  (6R)-10-formyltetrahydrofolate + 5-amino-1-(5-phospho-beta-D-ribosyl)imidazole-4-carboxamide = 5-formamido-1-(5-phospho-D-ribosyl)imidazole-4-carboxamide + (6S)-5,6,7,8-tetrahydrofolate [RHEA:22192]

Sub-pathway: N(1)-(5-phospho-D-ribosyl)glycinamide from 5-phospho-alpha-D-ribose 1-diphosphate
Step 1 of 2: amidophosphoribosyltransferase (EC 2.4.2.14). Genes: HMPREF9246_1115 (F0H0A3)
  5-phospho-beta-D-ribosylamine + L-glutamate + diphosphate = 5-phospho-alpha-D-ribose 1-diphosphate + L-glutamine + H2O [RHEA:14905]
Step 2 of 2: phosphoribosylamine--glycine ligase (EC 6.3.4.13). Genes: purD (HMPREF9246_1112, F0H0A0)
  5-phospho-beta-D-ribosylamine + glycine + ATP = N(1)-(5-phospho-beta-D-ribosyl)glycinamide + ADP + phosphate + H(+) [RHEA:17453]

Sub-pathway: N(2)-formyl-N(1)-(5-phospho-D-ribosyl)glycinamide from N(1)-(5-phospho-D-ribosyl)glycinamide (10-formyl THF route)
Step 1 of 1: phosphoribosylglycinamide formyltransferase 1 (EC 2.1.2.2). Genes: purN (HMPREF9246_1113, F0H0A1)
  N(1)-(5-phospho-beta-D-ribosyl)glycinamide + (6R)-10-formyltetrahydrofolate = N(2)-formyl-N(1)-(5-phospho-beta-D-ribosyl)glycinamide + (6S)-5,6,7,8-tetrahydrofolate + H(+) [RHEA:15053]

Sub-pathway: 5-amino-1-(5-phospho-D-ribosyl)imidazole from N(2)-formyl-N(1)-(5-phospho-D-ribosyl)glycinamide
Step 2 of 2: phosphoribosylformylglycinamidine cyclo-ligase (EC 6.3.3.1). Genes: purM (HMPREF9246_1114, F0H0A2)
  2-formamido-N(1)-(5-O-phospho-beta-D-ribosyl)acetamidine + ATP = 5-amino-1-(5-phospho-beta-D-ribosyl)imidazole + ADP + phosphate + H(+) [RHEA:23032]

Sub-pathway: 5-amino-1-(5-phospho-D-ribosyl)imidazole-4-carboxylate from 5-amino-1-(5-phospho-D-ribosyl)imidazole (N5-CAIR route)
Step 2 of 2: 5-(carboxyamino)imidazole ribonucleotide mutase (EC 5.4.99.18). Genes: purE (HMPREF9246_1116, F0H0A4)
  5-carboxyamino-1-(5-phospho-D-ribosyl)imidazole + H(+) = 5-amino-1-(5-phospho-D-ribosyl)imidazole-4-carboxylate [RHEA:13193]

Sub-pathway: 5-amino-1-(5-phospho-D-ribosyl)imidazole-4-carboxamide from 5-amino-1-(5-phospho-D-ribosyl)imidazole-4-carboxylate
Step 1 of 2: phosphoribosylaminoimidazolesuccinocarboxamide synthase (EC 6.3.2.6). Genes: purC (HMPREF9246_1117, F0H0A5)
  5-amino-1-(5-phospho-D-ribosyl)imidazole-4-carboxylate + L-aspartate + ATP = (2S)-2-[5-amino-1-(5-phospho-beta-D-ribosyl)imidazole-4-carboxamido]succinate + ADP + phosphate + 2 H(+) [RHEA:22628]

Pathway: IMP biosynthesis via de novo pathway (purine metabolism) in Anaerococcus hydrogenalis ACS-025-V-Sch4.
